Organism: Mus musculus (translated from human by orthology)
Modification: phosphorylation
Evidence: text mining, prediction, high-throughput screens or automatic expansion of pathway diagrams; not curated as such by hand; the effect may be indirect

Proteins and sites reported downstream:
Cav1: Tyr14 [REACH; PMID 27259249]
Egfr: Tyr871 [REACH; PMID 19948216]
Fos: Ser32 [REACH; PMID 24342046]
Fscn1: Ser39 [REACH, Sparser; PMID 22264292]
H2ax: Ser140 [REACH; PMID 21567080]
Jun: Ser63 [REACH; PMID 24342046]; Ser73 [REACH; PMID 24342046]
Nos3: Ser1176 [REACH; PMID 31699515]
Ptk2: Tyr397 [NCI-PID, REACH, Sparser; PMID 12087088, 12515828, 12723983, 17081517, 19568240, 21360640, 21725358, 22952866, 24047237, 28223935, 28361970]; Tyr428 [NCI-PID, REACH, Sparser; PMID 12087088, 12515828, 12723983, 17081517, 19568240, 21360640, 21725358, 22952866, 24047237, 28223935, 28361970]; Tyr861 [REACH, Sparser; PMID 19568240]; Tyr892 [REACH, Sparser; PMID 19568240]; Tyr925 [REACH, Sparser; PMID 19568240, 28223935]; Tyr956 [REACH, Sparser; PMID 19568240, 28223935]
Ptk2b: Tyr402 [Sparser; PMID 26866924]
Pxn: Tyr118 [REACH; PMID 20210243]
Vav1: Tyr160 [REACH; PMID 22043008]

Upstream protein: Fn1
Protein name: Fibronectin